A KEGG organism pathway
Organism: Ehrlichia muris (Prokaryotes > Bacteria > Alphaproteobacteria > Ehrlichia)
Genes are placed on KEGG's reference pathway by orthology. The organism may not use every step.

## Reactions
D-Glutamine => D-Glutamate. D-Glutamine + H2O <=> D-Glutamate + Ammonia (R01579, EC 3.5.1.2). Catalysed by phosphoribosylformylglycinamidine synthase subunit PurQ / glutaminase: EMUR_03405.
LL-2,6-Diaminoheptanedioate <=> meso-2,6-Diaminoheptanedioate (R02735, EC 5.1.1.7). Catalysed by diaminopimelate epimerase: EMUR_00085.
meso-2,6-Diaminoheptanedioate => L-Lysine. meso-2,6-Diaminoheptanedioate <=> L-Lysine + CO2 (R00451, EC 4.1.1.20). Catalysed by diaminopimelate decarboxylase: EMUR_02845.

Name of this pathway: D-Amino acid metabolism - Ehrlichia muris
KEGG pathway emr00470
Class: Metabolism > Metabolism of other amino acids
